Biotin metabolism in Nocardia araoensis NBRC 100135
Subsystem of 1206722.4 (emmamglass/ProbioticsAndWomensHealth), a genome-scale metabolic model of Nocardia araoensis NBRC 100135. It holds 7 reactions and 10 genes.
The model file names no subsystems; reactions are grouped by the subsystem or pathway that their identifiers have in BiGG, VMH, KEGG or MetaCyc, so a group may be only a fragment of its pathway.
The model names genes by KEGG entries, such as dga:DEGR_01000. These are probably homologs, not this organism's own genes.

reaction | equation | compartment | EC | gene rule | PMID
rxn00792_c: Biotin:CoA ligase (AMP-forming) | BIOT + ATP -> Biotinyl-5-AMP + PPi | cytosol | 6.2.1.11, 6.3.4.10, 6.3.4.11 | dga:DEGR_01000 or noz:DMB37_26730 | -
rxn06864_c: Biotinyl-5'-AMP:apo-[carboxylase] ligase (AMP-forming) | Apo-[carboxylase] + Biotinyl-5-AMP <-> AMP + 2 H+ + Holo-[carboxylase] | cytosol | 6.3.4.10, 6.3.4.11, 6.3.4.15 | dga:DEGR_01000 or noz:DMB37_26730 | -
rxn16573_c: Pimelyl-[Acyl-Carrier Protein] Methyl Ester Hydrolase | O-[S-(6-methoxycarbonylhexanoyl)pantetheine-4'-phosphoryl]-L-serine(1-) residue + H2O <-> 7-Hydroxy-7-oxoheptanoyl-[acyl-carrier protein] + Methanol | cytosol | 3.1.1.85 | gsu:GSU2628 | -
rxn16385_c: S-Adenosyl-L-Methionine:Malonyl-Coa O-Methyltransferase | S-Adenosyl-L-methionine + Malonyl-CoA <-> Malonyl-CoA methyl ester + S-Adenosyl-homocysteine | cytosol | 2.1.1.197 | lrz:BJI69_03875 or lem:LEN_0286 or lpy:FIV34_03475 | -
rxn02297_c: 6-Carboxyhexanoyl-Coa:L-Alanine C-Carboxyhexanoyltransferase (Decarboxylating) | L-Alanine + H+ + Pimeloyl-CoA <-> 8-Amino-7-oxononanoate + CoA + CO2 | cytosol | 2.3.1.47 | rfa:A3L23_02929 | -
rxn27779_c: 7,8-diaminonanoate transaminase | 8-Amino-7-oxononanoate + S-Adenosyl-L-methionine <-> 7-8-Diaminononanoate + S-Adenosyl-4-methylthio-2-oxobutanoate | cytosol | 2.6.1.62 | nbr:O3I_012045 | -
rxn27785_c: 7,8-Diaminononanoate:carbon-dioxide cyclo-ligase | ATP + CO2 + 7-8-Diaminononanoate -> Dethiobiotin + ADP + Phosphate + 3 H+ | cytosol | 6.3.3.3 | sgl:SG1466 or noz:DMB37_32650 | -

Genes: nbr:O3I_012045, dga:DEGR_01000, noz:DMB37_26730, sgl:SG1466, noz:DMB37_32650, gsu:GSU2628, lrz:BJI69_03875, lem:LEN_0286, lpy:FIV34_03475, rfa:A3L23_02929